Heme O biosynthesis in Dulcicalothrix desertica PCC 7102

Class: Porphyrin-containing compound metabolism. Proteins placed by automatic annotation (unreviewed entries).

Sub-pathway: heme O from protoheme
Step 1 of 1: heme o synthase (EC 2.5.1.141). Genes: ctaB (DSM106972_077730, A0A433UZS2), ctaB (DSM106972_024640, A0A433VM43)
  heme b + (2E,6E)-farnesyl diphosphate + H2O = Fe(II)-heme o + diphosphate [RHEA:28070]
